Organism: Hymenobacter ginkgonis. Proteins placed by automatic annotation (unreviewed entries).

Sub-pathway: isopentenyl diphosphate from 1-deoxy-D-xylulose 5-phosphate
Step 1 of 6: 1-deoxy-D-xylulose-5-phosphate reductoisomerase (EC 1.1.1.267). Genes: dxr (GO988_13720, A0A7K1TG69)
  2-C-methyl-D-erythritol 4-phosphate + NADP(+) = 1-deoxy-D-xylulose 5-phosphate + NADPH + H(+) [RHEA:13717]
Step 2 of 6: 2-C-methyl-D-erythritol 4-phosphate cytidylyltransferase (EC 2.7.7.60). Genes: ispD (GO988_07470, A0A7K1TCP0)
  2-C-methyl-D-erythritol 4-phosphate + CTP + H(+) = 4-CDP-2-C-methyl-D-erythritol + diphosphate [RHEA:13429]
Step 3 of 6: 4-(cytidine 5'-diphospho)-2-C-methyl-D-erythritol kinase (EC 2.7.1.148). Genes: ispE (GO988_22680, A0A7K1TLB3)
  4-CDP-2-C-methyl-D-erythritol + ATP = 4-CDP-2-C-methyl-D-erythritol 2-phosphate + ADP + H(+) [RHEA:18437]
Step 4 of 6: 2-C-methyl-D-erythritol 2,4-cyclodiphosphate synthase (EC 4.6.1.12). Genes: ispF (GO988_08510, A0A7K1TDB3)
  4-CDP-2-C-methyl-D-erythritol 2-phosphate = 2-C-methyl-D-erythritol 2,4-cyclic diphosphate + CMP [RHEA:23864]
Step 5 of 6: (E)-4-hydroxy-3-methylbut-2-enyl-diphosphate synthase (flavodoxin) (EC 1.17.7.3); (E)-4-hydroxy-3-methylbut-2-enyl-diphosphate synthase (ferredoxin) (EC 1.17.7.1). Genes: ispG (GO988_12740, A0A7K1TFK1)
  (2E)-4-hydroxy-3-methylbut-2-enyl diphosphate + oxidized [flavodoxin] + H2O + 2 H(+) = 2-C-methyl-D-erythritol 2,4-cyclic diphosphate + reduced [flavodoxin] [RHEA:43604]
  (2E)-4-hydroxy-3-methylbut-2-enyl diphosphate + 2 oxidized [2Fe-2S]-[ferredoxin] + H2O = 2-C-methyl-D-erythritol 2,4-cyclic diphosphate + 2 reduced [2Fe-2S]-[ferredoxin] + H(+) [RHEA:26119]
Step 6 of 6: 4-hydroxy-3-methylbut-2-enyl diphosphate reductase (EC 1.17.7.4). Genes: ispH (GO988_19820, A0A7K1TJR9)
  dimethylallyl diphosphate + 2 oxidized [2Fe-2S]-[ferredoxin] + H2O = (2E)-4-hydroxy-3-methylbut-2-enyl diphosphate + 2 reduced [2Fe-2S]-[ferredoxin] + 2 H(+) [RHEA:24825]
  isopentenyl diphosphate + 2 oxidized [2Fe-2S]-[ferredoxin] + H2O = (2E)-4-hydroxy-3-methylbut-2-enyl diphosphate + 2 reduced [2Fe-2S]-[ferredoxin] + 2 H(+) [RHEA:24488]

Pathway: isopentenyl diphosphate biosynthesis via DXP pathway (isoprenoid biosynthesis) in Hymenobacter ginkgonis.
